MapMan bin: Cell cycle organisation > mitosis and meiosis > meiotic recombination > meiotic double strand break processing > MRE11-RAD50-NBS1 (MRN) complex > component MRE11
Species: Actinidia chinensis
Database: MapMan bin assignment (PLAZA 5.0)
Identifier: 13.3.5.3.1.1
Parent bin: Cell cycle organisation > mitosis and meiosis > meiotic recombination > meiotic double strand break processing > MRE11-RAD50-NBS1 (MRN) complex

Genes assigned to this bin (1):
- Actinidia35283
